Organism: Trifolium pratense
Source: MapMan bin assignment (PLAZA 5.0)

Genes assigned to this bin (2):
- TPR.G1291
- TPR.G17959

MapMan bin: Cell wall organisation > sporopollenin > export > sporopollenin precursor exporter
Identifier: 21.8.2.1
Parent bin: Cell wall organisation > sporopollenin > export
